Pathway: One carbon pool by folate - Candidatus Velamenicoccus archaeovorus
KEGG pathway vai00670
Organism: Candidatus Velamenicoccus archaeovorus (Prokaryotes > Bacteria > Omnitrophota > Velamenicoccus)
The steps and any description are KEGG's general ones. This genome's genes are matched to them by orthology.
Only part of this genome's gene assignments is listed here.
Class: Metabolism > Metabolism of cofactors and vitamins

[C1-unit interconversion, prokaryotes (module M00140, complete in this genome)]
(1) Tetrahydrofolate <=> 5,10-Methylenetetrahydrofolate. 5,10-Methylenetetrahydrofolate + Glycine + H2O <=> Tetrahydrofolate + L-Serine (R00945, EC 2.1.2.1). Catalysed by glycine hydroxymethyltransferase: glyA (BU251_07210).
(2) 5,10-Methylenetetrahydrofolate <=> 5,10-Methenyltetrahydrofolate. 5,10-Methylenetetrahydrofolate + NADP+ <=> 5,10-Methenyltetrahydrofolate + NADPH (R01220, EC 1.5.1.5). Catalysed by methylenetetrahydrofolate dehydrogenase (NADP+) / methenyltetrahydrofolate cyclohydrolase: BU251_01275.
(3) 5,10-Methenyltetrahydrofolate <=> 10-Formyltetrahydrofolate. 5,10-Methenyltetrahydrofolate + H2O <=> 10-Formyltetrahydrofolate + H+ (R01655, EC 3.5.4.9). Catalysed by methylenetetrahydrofolate dehydrogenase (NADP+) / methenyltetrahydrofolate cyclohydrolase: BU251_01275.
(4) 10-Formyltetrahydrofolate <=> Tetrahydrofolate. Tetrahydrofolate + Formate + ATP <=> ADP + Orthophosphate + 10-Formyltetrahydrofolate (R00943, EC 6.3.4.3). Catalysed by formate--tetrahydrofolate ligase: BU251_01265.

[Methionine degradation (module M00035, partly present)]
(1) L-Methionine => S-Adenosyl-L-methionine. Orthophosphate + Diphosphate + S-Adenosyl-L-methionine <=> ATP + L-Methionine + H2O (R00177, EC 2.5.1.6). Catalysed by S-adenosylmethionine synthetase: BU251_00890.
(2) S-Adenosyl-L-methionine => S-Adenosyl-L-homocysteine. Reaction R04858.
(3) S-Adenosyl-L-homocysteine => L-Homocysteine. S-Adenosyl-L-homocysteine + H2O <=> Adenosine + L-Homocysteine (R00192, EC 3.13.2.1). Catalysed by adenosylhomocysteinase: BU251_00895.
(4) L-Serine + L-Homocysteine => L-Cystathionine. Reaction R01290.

[Further reactions]
* Betaine aldehyde => Betaine. Betaine aldehyde + NAD+ + H2O <=> Betaine + NADH + 2 H+ (R02565, EC 1.2.1.8). Catalysed by betaine-aldehyde dehydrogenase: BU251_07915.
* Betaine aldehyde => Betaine. Betaine aldehyde + NADP+ + H2O <=> Betaine + NADPH + 2 H+ (R02566, EC 1.2.1.8). Catalysed by betaine-aldehyde dehydrogenase: BU251_07915.
* 5-Methyltetrahydrofolate <=> Tetrahydrofolate. 5-Methyltetrahydrofolate + L-Homocysteine <=> Tetrahydrofolate + L-Methionine (R00946, EC 2.1.1.13). Catalysed by methionine synthase / methylenetetrahydrofolate reductase (NADH): BU251_00970.
* Tetrahydrofolate <=> 5,10-Methylenetetrahydrofolate. [Protein]-S8-aminomethyldihydrolipoyllysine + Tetrahydrofolate <=> Dihydrolipoylprotein + 5,10-Methylenetetrahydrofolate + Ammonia (R04125, EC 2.1.2.10). Catalysed by glycine cleavage system T protein (aminomethyltransferase): BU251_07310.
* 5,10-Methylenetetrahydrofolate <=> Dihydrofolate. dUMP + 5,10-Methylenetetrahydrofolate <=> Dihydrofolate + dTMP (R02101, EC 2.1.1.45). Catalysed by thymidylate synthase: BU251_04840.
* 5,10-Methylenetetrahydrofolate <=> Tetrahydrofolate. 5,10-Methylenetetrahydrofolate + dUMP + NADPH + H+ <=> Tetrahydrofolate + dTMP + NADP+ (R06613, EC 2.1.1.148). Catalysed by thymidylate synthase (FAD): BU251_07300.
* 5,10-Methylenetetrahydrofolate => 5-Methyltetrahydrofolate. 5-Methyltetrahydrofolate + NAD+ <=> 5,10-Methylenetetrahydrofolate + NADH + H+ (R07168, EC 1.5.1.54). Catalysed by methylenetetrahydrofolate reductase (NADH): BU251_01280; methionine synthase / methylenetetrahydrofolate reductase (NADH): BU251_00970.
* 5,10-Methenyltetrahydrofolate => Folinic acid. Folinic acid <=> 5,10-Methenyltetrahydrofolate + H2O (R02300, EC 2.1.2.10). Catalysed by glycine cleavage system T protein (aminomethyltransferase): BU251_07310.
* Folinic acid => 5,10-Methenyltetrahydrofolate. ATP + Folinic acid + H+ <=> ADP + Orthophosphate + 5,10-Methenyltetrahydrofolate (R02301, EC 6.3.3.2). Catalysed by 5-formyltetrahydrofolate cyclo-ligase: BU251_09410.
* 5,10-Methenyltetrahydrofolate => Tetrahydrofolate. 5'-Phosphoribosylglycinamide + 5,10-Methenyltetrahydrofolate + H2O <=> 5'-Phosphoribosyl-N-formylglycinamide + Tetrahydrofolate (R04326, EC 2.1.2.2). Catalysed by phosphoribosylglycinamide formyltransferase 1: BU251_07540.
* 10-Formyltetrahydrofolate <=> Tetrahydrofolate. 10-Formyltetrahydrofolate + 5'-Phosphoribosylglycinamide <=> Tetrahydrofolate + 5'-Phosphoribosyl-N-formylglycinamide (R04325, EC 2.1.2.2). Catalysed by phosphoribosylglycinamide formyltransferase 1: BU251_07540.
* 10-Formyltetrahydrofolate <=> Tetrahydrofolate. 10-Formyltetrahydrofolate + 1-(5'-Phosphoribosyl)-5-amino-4-imidazolecarboxamide <=> Tetrahydrofolate + 1-(5'-Phosphoribosyl)-5-formamido-4-imidazolecarboxamide (R04560, EC 2.1.2.3). Catalysed by phosphoribosylaminoimidazolecarboxamide formyltransferase / IMP cyclohydrolase: BU251_08030.

[Other genes on the map]
* BU251_07320: glycine dehydrogenase (aminomethyl-transferring) [K00282; EC 1.4.4.2]
* BU251_07325: glycine dehydrogenase (aminomethyl-transferring) [K00283; EC 1.4.4.2]
* BU251_03265: dihydrolipoamide dehydrogenase of 2-oxoglutarate dehydrogenase [K00382; EC 1.8.1.4]

[Modules complete in this genome]
* C1-unit interconversion, prokaryotes (M00140)
* Glycine cleavage system (M00621)
